baicalein degradation (hydrogen peroxide detoxification)

Organism: Panicum virgatum
Source: SwitchgrassCyc enzyme list, placed on PMN pathways by enzyme name (computationally predicted pathway/genome database)

Reactions in order:
1. baicalin + H2O => baicalein + D-glucopyranuronate (EC 3.2.1.167; RXN-11760)
   no enzyme is linked to this step in the database
2. baicalein + hydrogen peroxide => 6,7-dehydrobaicalein + 2 H2O (EC 1.11.1.7; RXN-14240)
   enzyme: baicalein peroxidase, encoded by Pavir.1NG130038, Pavir.5NG210300, Pavir.1KG177500, Pavir.5KG261300, Pavir.5KG214500

Genes (5): Pavir.1NG130038, Pavir.5NG210300, Pavir.1KG177500, Pavir.5KG261300, Pavir.5KG214500

Identifier: PWY-7214
Pathway class: Phenylpropanoid Derivative Degradation; Reactive Oxygen Species Degradation
Linked pathways: baicalin -> baicalein metabolism
Expected taxonomic range: Viridiplantae
Expected taxonomic range: Viridiplantae
References: PMID 12232215, 2152793, 20870416, 8593473, 10858442, 9575222, 10473572, 2643477

Summary (from the reference record of this pathway):
The degradation of baicalein, a main flavone found in the genus Scutellaria, is part of a novel and rapid detoxification process of hydrogen peroxide generated in oxidative bursts. Oxidative bursts are caused by mechanical damage or pathogen attacks and constitute a first response in plant defense [PMID 12232215]. Reactive oxygen species (ROS) are known to inhibit spore germination of fungal pathogens and are generally recognized for lowering pathogen viability. However, if not maintained at a non-lethal level hydrogen peroxide may cause irreparable oxidative damage to its host. Except for the hypersensitive response, which causes the death of host cells and creates a barrier against pathogens [PMID 2152793], plants need to keep a low level of ROS through the enzymatic action of peroxidases and catalases [PMID 20870416]. The first step in the pathway is the deglucuronidation of baicalin to baicalein catalyzed by the baicalin β-D-glucuronidase (baicalinase) (see baicalein metabolism), [PMID 8593473], [PMID 10858442]. This reaction produces baicalein which is an potent antifungal and antiviral agent. In addition baicalein is, besides luteolin, also the only substrate for anionic cell-wall associated peroxidases which catalyze its oxidation to 6,7-dehydrobaicalein. Three baicalein specific peroxidases have been cloned and characterized to date [PMID 9575222] [PMID 10473572]. Peroxidase 1 is special in a sense that, upon stress, it not only acts as an enzyme but also as an structural protein that covalently cross-links with lignincellulose and in doing so reinforces the stability of the cell wall. In the presence of hydrogen peroxide peroxidase 1 becomes insoluble, hence, acts like defense-related structural proteins (extensins and proline-rich proteins) [PMID 2643477]. This reaction is catalyzed by peroxidase itself and efficiently consummates hydrogen peroxide. The other two baicalein specific peroxidases (peroxidase 2 and 3) remain soluble upon stress, hence act not as structural proteins but also efficiently detoxify hydrogen peroxide. The pathway is activated in a short time after exposure to stress. It was proposed that the constitutive presence of the peroxidases and the substrates, i.e. baicalein allow for such a rapid response as the peroxidases are not up-regulated under stress [PMID 10473572].
